EMBL GEMs Methylomarinum vadi IT 4: Lysine biosynthesis
Organism: Methylomarinum vadi IT 4
3 reactions and 2 genes.
The model file names no subsystems; reactions are grouped by the subsystem or pathway that their identifiers have in BiGG, VMH, KEGG or MetaCyc, so a group may be only a fragment of its pathway.

1. L-2,3,4,5-tetrahydrodipicolinate N2-acetyltransferase (THPAT), EC 2.3.1.89
   Acetyl-CoA + H2O + 2,3,4,5-Tetrahydrodipicolinate => CoA + N-Acetyl-L-2-amino-6-oxopimelate  (cytosol)
   Genes: WP_031434423.1

2. E N-acetyl-L,L-diaminopimelate aminotransferase (ADAPAT), EC 2.6.1.-
   L-Glutamate + N-Acetyl-L-2-amino-6-oxopimelate <=> 2-Oxoglutarate + N6-Acetyl-LL-2,6-diaminoheptanedioate  (cytosol)
   Genes: WP_031433795.1

3. N-acetyl-L,L-diaminopimelate deacetylase (DAPDA), EC 3.5.1.47
   H2O + N6-Acetyl-LL-2,6-diaminoheptanedioate <=> LL-2,6-Diaminoheptanedioate + Acetate  (cytosol)